Regulon: LOC_Os07g39220 targets
Species: Oryza sativa Japonica Group
Database: PlantRegMap

Genes with the motif in their promoter (721):
LOC_Os04g57540, LOC_Os03g20140, LOC_Os02g15250, LOC_Os12g42060, LOC_Os05g28870, LOC_Os11g34350, LOC_Os03g45880, LOC_Os08g33850, LOC_Os03g22270, LOC_Os01g42170, LOC_Os10g39740, LOC_Os12g14350, LOC_Os07g10480, LOC_Os03g17560, LOC_Os02g27400, LOC_Os05g04670, LOC_Os02g50110, LOC_Os02g41750, LOC_Os07g43440, LOC_Os08g41630, LOC_Os08g35470, LOC_Os08g36530, LOC_Os01g50630, LOC_Os02g36210, LOC_Os05g03450,
LOC_Os12g08700, LOC_Os01g17300, LOC_Os08g13490, LOC_Os09g29110, LOC_Os10g29090, LOC_Os11g18690, LOC_Os08g02430, LOC_Os03g45619, LOC_Os12g19850, LOC_Os03g04630, LOC_Os10g25565, LOC_Os11g43870, LOC_Os10g25487, LOC_Os10g10744, LOC_Os05g26040, LOC_Os07g46220, LOC_Os03g59250, LOC_Os01g65110, LOC_Os09g34230, LOC_Os01g53020, LOC_Os02g48990, LOC_Os04g55380, LOC_Os10g20470, LOC_Os08g19380, LOC_Os04g44650,
LOC_Os02g58540, LOC_Os04g54570, LOC_Os04g17860, LOC_Os11g43860, LOC_Os11g10010, LOC_Os08g41680, LOC_Os12g10510, LOC_Os11g20080, LOC_Os06g22870, LOC_Os02g41760, LOC_Os08g07050, LOC_Os10g33770, LOC_Os04g41030, LOC_Os03g37830, LOC_Os04g20360, LOC_Os07g15700, LOC_Os07g42970, LOC_Os01g65950, LOC_Os03g13630, LOC_Os07g13600, LOC_Os11g38650, LOC_Os05g31070, LOC_Os04g36570, LOC_Os05g12080, LOC_Os02g37450,
LOC_Os02g49750, LOC_Os05g07720, LOC_Os07g37430, LOC_Os10g04640, LOC_Os10g41696, LOC_Os11g11500, LOC_Os02g51670, LOC_Os02g02800, LOC_Os08g17370, LOC_Os01g52851, LOC_Os12g07020, LOC_Os08g02996, LOC_Os07g05420, LOC_Os06g13730, LOC_Os07g28760, LOC_Os07g05520, LOC_Os01g11900, LOC_Os11g48010, LOC_Os02g05520, LOC_Os04g55540, LOC_Os07g32000, LOC_Os05g07010, LOC_Os02g01340, LOC_Os05g21050, LOC_Os10g37920,
LOC_Os05g37870, LOC_Os12g14960, LOC_Os07g08460, LOC_Os10g36180, LOC_Os08g44400, LOC_Os02g26320, LOC_Os06g08120, LOC_Os02g02780, LOC_Os01g36060, LOC_Os10g20710, LOC_Os01g07364, LOC_Os05g05930, LOC_Os05g15390, LOC_Os07g41270, LOC_Os07g04040, LOC_Os03g05812, LOC_Os06g26290, LOC_Os06g33940, LOC_Os12g06570, LOC_Os09g16290, LOC_Os12g01955, LOC_Os11g20190, LOC_Os08g26740, LOC_Os08g14300, LOC_Os06g35070,
LOC_Os09g32540, LOC_Os03g02060, LOC_Os04g31040, LOC_Os01g05450, LOC_Os08g31380, LOC_Os01g74270, LOC_Os06g29830, LOC_Os12g05440, LOC_Os08g19240, LOC_Os09g32240, LOC_Os04g27790, LOC_Os07g20780, LOC_Os02g33000, LOC_Os01g46010, LOC_Os09g36610, LOC_Os02g48110, LOC_Os01g38040, LOC_Os07g24410, LOC_Os10g42390, LOC_Os02g51780, LOC_Os03g16790, LOC_Os04g17890, LOC_Os06g08070, LOC_Os09g11180, LOC_Os04g07850,
LOC_Os04g38460, LOC_Os12g17550, LOC_Os03g14590, NINJA1, LOC_Os05g05210, LOC_Os06g06200, LOC_Os04g21910, LOC_Os04g58720, LOC_Os04g01640, LOC_Os03g10680, LOC_Os02g49940, LOC_Os03g09820, LOC_Os03g17140, LOC_Os08g09490, LOC_Os02g43580, LOC_Os05g10250, LOC_Os06g45040, LOC_Os05g01390, LOC_Os12g31770, LOC_Os04g58620, LOC_Os03g19720, LOC_Os07g22400, LOC_Os04g26930, LOC_Os06g42540, LOC_Os03g56900,
LOC_Os02g15220, LOC_Os08g29124, LOC_Os08g22130, LOC_Os12g06020, LOC_Os08g02420, LOC_Os12g09080, LOC_Os06g49330, LOC_Os02g24690, LOC_Os08g17784, LOC_Os06g23684, LOC_Os11g29610, LOC_Os11g41370, LOC_Os04g17850, LOC_Os04g47120, LOC_Os03g30088, LOC_Os01g26950, LOC_Os08g14780, LOC_Os12g39010, LOC_Os08g41300, LOC_Os12g43000, LOC_Os07g01350, LOC_Os01g32750, LOC_Os12g09260, LOC_Os03g07800, LOC_Os01g03390,
LOC_Os04g54820, LOC_Os06g42930, LOC_Os04g45900, LOC_Os10g05720, LOC_Os12g17180, LOC_Os05g40350, LOC_Os08g01540, LOC_Os12g37540, LOC_Os02g34560, LOC_Os10g10794, LOC_Os03g56980, LOC_Os09g37790, LOC_Os06g03670, LOC_Os03g56020, LOC_Os03g21790, LOC_Os08g09270, LOC_Os07g41370, LOC_Os07g36170, LOC_Os02g02870, LOC_Os01g33830, LOC_Os05g11005, LOC_Os05g04110, LOC_Os04g46360, LOC_Os02g01940, LOC_Os01g68950,
LOC_Os11g42360, LOC_Os10g38520, LOC_Os03g46370, LOC_Os11g05380, LOC_Os07g10139, LOC_Os03g46660, LOC_Os10g33600, LOC_Os05g43670, LOC_Os04g03240, LOC_Os10g34130, LOC_Os01g66890, LOC_Os03g44190, LOC_Os07g01070, LOC_Os07g46980, LOC_Os10g10520, LOC_Os03g43130, LOC_Os01g14440, LOC_Os03g53620, LOC_Os03g46420, LOC_Os02g16550, LOC_Os05g03120, LOC_Os04g53070, LOC_Os01g56190, LOC_Os02g56420, LOC_Os06g38050,
LOC_Os12g01160, LOC_Os09g10620, LOC_Os05g46290, LOC_Os03g56280, LOC_Os03g55150, LOC_Os03g17310, LOC_Os02g13555, LOC_Os08g09260, LOC_Os04g29250, LOC_Os04g13874, LOC_Os11g05680, LOC_Os07g47100, LOC_Os11g09684, LOC_Os08g23200, LOC_Os08g43140, LOC_Os03g09880, LOC_Os03g14920, LOC_Os01g53670, LOC_Os02g32580, LOC_Os01g16180, LOC_Os02g35220, LOC_Os12g43490, LOC_Os08g34895, LOC_Os04g31804, LOC_Os03g52450,
LOC_Os06g48040, LOC_Os05g33020, LOC_Os11g17920, LOC_Os09g26240, LOC_Os11g42420, LOC_Os03g52090, LOC_Os02g30730, LOC_Os02g30610, LOC_Os08g29600, LOC_Os05g45250, LOC_Os03g16480, LOC_Os07g39880, LOC_Os12g38930, LOC_Os11g14020, LOC_Os05g31670, LOC_Os08g19100, LOC_Os08g20400, LOC_Os01g36840, LOC_Os05g32020, LOC_Os07g46555, LOC_Os03g19140, LOC_Os12g03450, LOC_Os06g03099, LOC_Os02g54580, LOC_Os06g03140,
LOC_Os06g15210, LOC_Os11g41240, LOC_Os05g19400, LOC_Os07g05810, LOC_Os02g19000, LOC_Os06g29844, LOC_Os01g31360, LOC_Os12g09570, LOC_Os12g39690, LOC_Os01g58330, LOC_Os08g43390, LOC_Os02g46920, LOC_Os04g32010, LOC_Os04g39340, LOC_Os08g12170, LOC_Os12g08300, LOC_Os01g02860, LOC_Os02g46130, LOC_Os07g16280, LOC_Os01g21135, LOC_Os01g58070, LOC_Os11g16380, LOC_Os09g18120, LOC_Os01g68060, LOC_Os10g41510,
LOC_Os10g41760, LOC_Os08g14790, LOC_Os03g45344, LOC_Os05g41920, LOC_Os05g05200, LOC_Os10g36150, LOC_Os07g08340, LOC_Os10g11110, LOC_Os03g05890, LOC_Os04g56480, LOC_Os03g45720, LOC_Os11g14980, LOC_Os03g53020, LOC_Os01g69030, LOC_Os07g36150, LOC_Os12g19230, LOC_Os02g35500, LOC_Os02g47490, LOC_Os01g51310, LOC_Os07g32230, LOC_Os03g15900, LOC_Os01g33440, LOC_Os09g36976, LOC_Os11g41290, LOC_Os01g53220,
LOC_Os05g32180, LOC_Os01g66120, LOC_Os06g21980, LOC_Os02g02890, LOC_Os01g08510, LOC_Os08g28100, LOC_Os05g19490, LOC_Os01g40620, LOC_Os01g10610, LOC_Os03g36380, LOC_Os08g37874, LOC_Os07g35120, LOC_Os04g47320, LOC_Os06g19490, LOC_Os05g43060, LOC_Os05g32410, LOC_Os09g36110, LOC_Os01g60710, LOC_Os05g19610, LOC_Os01g32800, LOC_Os02g14370, LOC_Os04g13590, LOC_Os05g50390, LOC_Os10g04880, LOC_Os12g42044,
LOC_Os01g39820, LOC_Os10g36680, LOC_Os04g03180, LOC_Os01g67440, LOC_Os12g25470, LOC_Os02g44500, LOC_Os06g37620, LOC_Os03g32100, LOC_Os05g44330, LOC_Os03g13020, LOC_Os01g49380, LOC_Os03g10110, LOC_Os05g40900, LOC_Os11g27560, LOC_Os08g19400, LOC_Os05g03299, LOC_Os09g09944, LOC_Os06g36790, LOC_Os03g07180, LOC_Os10g18430, LOC_Os02g28140, LOC_Os01g22550, LOC_Os02g56070, LOC_Os08g23350, LOC_Os07g05830,
LOC_Os02g07990, LOC_Os02g12290, LOC_Os06g23040, LOC_Os03g41970, LOC_Os06g03010, LOC_Os06g23810, LOC_Os09g32968, LOC_Os08g40950, LOC_Os12g36540, LOC_Os01g43610, LOC_Os01g40820, LOC_Os04g53620, LOC_Os01g55840, LOC_Os06g21640, LOC_Os03g62660, LOC_Os01g49260, LOC_Os05g41620, LOC_Os01g21080, LOC_Os11g26150, LOC_Os02g48560, LOC_Os03g57020, LOC_Os02g22800, LOC_Os02g39450, LOC_Os08g30730, LOC_Os06g17300,
LOC_Os05g24880, LOC_Os12g11800, LOC_Os05g33010, LOC_Os11g04370, LOC_Os11g34380, LOC_Os07g33300, LOC_Os06g04820, LOC_Os04g55800, LOC_Os12g07780, LOC_Os04g52100, LOC_Os06g33580, LOC_Os12g23970, LOC_Os01g74100, LOC_Os09g21160, LOC_Os06g04940, LOC_Os11g22430, LOC_Os01g56550, LOC_Os01g52530, LOC_Os07g20670, LOC_Os09g00999, LOC_Os02g39370, LOC_Os04g40320, LOC_Os04g54002, LOC_Os06g42610, LOC_Os04g55110,
LOC_Os03g61360, LOC_Os06g51460, LOC_Os04g31050, LOC_Os03g19830, LOC_Os06g05670, LOC_Os06g13710, LOC_Os04g33700, LOC_Os11g34370, LOC_Os08g40930, LOC_Os04g52230, LOC_Os10g03750, LOC_Os12g03580, LOC_Os02g11800, LOC_Os03g20880, LOC_Os05g35300, LOC_Os02g36500, LOC_Os11g11520, LOC_Os03g51060, LOC_Os12g10080, LOC_Os08g37240, LOC_Os06g07800, LOC_Os04g44570, LOC_Os08g38092, LOC_Os01g40990, LOC_Os11g30190,
LOC_Os11g29680, LOC_Os12g42090, LOC_Os06g35700, LOC_Os11g06760, LOC_Os03g58350, LOC_Os04g55860, LOC_Os08g33370, LOC_Os10g20720, LOC_Os05g03000, LOC_Os08g45180, LOC_Os05g18780, LOC_Os07g42340, LOC_Os03g55120, LOC_Os06g24000, LOC_Os06g15720, LOC_Os03g18130, LOC_Os06g12290, LOC_Os09g07960, LOC_Os01g21250, LOC_Os03g52970, LOC_Os06g36670, LOC_Os02g07020, LOC_Os04g35530, LOC_Os01g04850, ChrUn.fgenesh.gene.81,
LOC_Os09g15430, LOC_Os08g13320, LOC_Os10g34500, LOC_Os11g41230, LOC_Os04g09580, LOC_Os05g02260, LOC_Os05g02550, LOC_Os11g05840, LOC_Os08g43920, LOC_Os12g23930, LOC_Os10g08400, LOC_Os08g07450, LOC_Os07g02810, LOC_Os03g30290, LOC_Os07g13400, LOC_Os08g35400, LOC_Os03g52890, LOC_Os01g52720, LOC_Os05g41690, LOC_Os06g04240, LOC_Os12g07060, LOC_Os10g33040, ChrUn.fgenesh.gene.77, LOC_Os01g24210, LOC_Os08g16050,
LOC_Os03g32314, LOC_Os09g25470, LOC_Os06g13970, LOC_Os01g58230, LOC_Os09g13920, LOC_Os01g72210, LOC_Os06g47150, LOC_Os03g59170, LOC_Os04g33260, LOC_Os04g57170, LOC_Os01g39280, LOC_Os09g32060, LOC_Os03g51990, LOC_Os09g24170, LOC_Os06g45990, LOC_Os05g20320, LOC_Os04g33150, LOC_Os04g55630, LOC_Os09g26400, LOC_Os07g04800, LOC_Os01g28600, LOC_Os05g03560, LOC_Os07g33988, LOC_Os04g37880, LOC_Os07g35110,
LOC_Os09g06770, LOC_Os05g09590, LOC_Os03g13510, LOC_Os07g30180, LOC_Os02g49230, LOC_Os06g21360, LOC_Os01g04660, LOC_Os05g18650, LOC_Os11g45295, LOC_Os03g62340, LOC_Os04g44770, LOC_Os01g72205, LOC_Os03g02050, LOC_Os02g56500, LOC_Os11g08520, LOC_Os09g24780, LOC_Os05g33740, LOC_Os08g17810, LOC_Os01g29550, LOC_Os02g52090, LOC_Os09g20100, LOC_Os05g41710, LOC_Os11g17910, LOC_Os04g57490, LOC_Os05g35580,
LOC_Os12g22640, LOC_Os11g34490, LOC_Os01g61230, LOC_Os09g15030, LOC_Os06g19444, LOC_Os07g48840, LOC_Os08g34070, LOC_Os08g36440, LOC_Os04g34890, LOC_Os02g10120, LOC_Os10g18420, LOC_Os01g68370, LOC_Os07g01330, LOC_Os03g15600, LOC_Os08g14010, LOC_Os04g39750, LOC_Os03g05280, LOC_Os02g57610, LOC_Os10g11600, LOC_Os08g40630, LOC_Os03g35510, LOC_Os10g30750, LOC_Os07g28140, LOC_Os03g27750, LOC_Os03g20680,
LOC_Os10g34740, LOC_Os08g02980, LOC_Os12g14764, LOC_Os03g56000, LOC_Os10g32810, LOC_Os12g34930, LOC_Os03g30740, LOC_Os02g20410, LOC_Os02g57240, LOC_Os10g38460, LOC_Os01g52140, LOC_Os01g71230, LOC_Os08g14390, LOC_Os09g11760, LOC_Os09g19640, LOC_Os04g33800, LOC_Os03g03330, LOC_Os04g40790, LOC_Os09g01890, LOC_Os08g13900, LOC_Os10g35050, LOC_Os01g66480, LOC_Os03g35490, LOC_Os06g41800, LOC_Os12g43680,
LOC_Os04g13250, LOC_Os03g55800, LOC_Os03g41400, LOC_Os06g51000, LOC_Os08g05910, LOC_Os06g32760, LOC_Os03g26791, LOC_Os04g52120, LOC_Os02g46120, LOC_Os02g50150, LOC_Os07g13510, LOC_Os10g31040, LOC_Os03g28910, LOC_Os12g28010, LOC_Os07g02870, LOC_Os12g39200, LOC_Os11g26160, LOC_Os02g53384, LOC_Os05g35080, LOC_Os06g37760, LOC_Os06g18020, LOC_Os06g14750, LOC_Os01g28680, LOC_Os03g33500, LOC_Os04g35050,
LOC_Os08g22700, LOC_Os08g24550, LOC_Os10g41829, LOC_Os06g12070, LOC_Os09g32250, LOC_Os06g39190, LOC_Os04g23240, LOC_Os05g05880, LOC_Os07g37420, LOC_Os05g32560, LOC_Os11g14580, LOC_Os01g39220, LOC_Os10g41390, LOC_Os01g12900, LOC_Os07g12630, LOC_Os11g09680, LOC_Os02g27780, LOC_Os10g35950, LOC_Os06g24730, LOC_Os04g52110, LOC_Os02g38040, LOC_Os05g30560, LOC_Os02g13970, LOC_Os06g08310, LOC_Os03g61570,
LOC_Os05g03339, LOC_Os03g21000, LOC_Os01g57510, LOC_Os08g11470, LOC_Os03g32790, LOC_Os09g24670, LOC_Os03g04010, LOC_Os04g14654, LOC_Os03g31060, LOC_Os01g03680, LOC_Os05g43230, LOC_Os06g45000, LOC_Os08g03510, LOC_Os12g14360, LOC_Os01g07490, LOC_Os02g45200, LOC_Os10g35070, LOC_Os03g58180, LOC_Os06g22600, LOC_Os04g39770, LOC_Os05g08530, LOC_Os11g32810, LOC_Os06g47170, LOC_Os12g40930, LOC_Os03g13890,
LOC_Os05g50540, LOC_Os08g29150, LOC_Os02g32120, LOC_Os03g27410, LOC_Os02g53290, LOC_Os03g56770, LOC_Os06g19810, LOC_Os05g34080, LOC_Os01g56780, LOC_Os01g08814, LOC_Os10g11520, LOC_Os10g39060, LOC_Os09g36710, LOC_Os07g47130, LOC_Os03g44610, LOC_Os11g07911, LOC_Os03g48010, LOC_Os12g38100, LOC_Os09g21170, LOC_Os01g45540, LOC_Os05g38290
